Carbohydrate-active enzymes of one genome, by CAZy family (locus or protein name [GenBank protein]).
Glycoside Hydrolases (GH) in 15 proteins; GlycosylTransferases (GT) in 48 proteins; Carbohydrate Esterases (CE) in 1 proteins; Carbohydrate-Binding Modules (CBM) in 4 proteins

GH23
  MIH19_07860 (MltF) [UQG70628.1]
  MIH19_15470 [UQG67901.1]
GH23+CBM50+CBM50+CBM50
  MIH19_11485 [UQG67176.1]
GH73
  MIH19_09370 (FlgJ) [UQG70906.1]
GH84
  MIH19_19920 [UQG68712.1]
GH94
  MIH19_10380 [UQG71090.1]
GH103
  MIH19_20305 [UQG68787.1]
GH144
  MIH19_10345 [UQG71084.1]
GH186
  MIH19_12030 [UQG67277.1]
  MIH19_12045 [UQG67280.1]
GHnc
  MIH19_04845 [UQG70075.1]
  MIH19_13070 (MltG) [UQG67468.1]
  MIH19_04560 [UQG70022.1]
GT2
  MIH19_03800 [UQG69885.1]
  MIH19_12035 (MdoH) [UQG67278.1]
  MIH19_11865 [UQG67244.1]
  MIH19_05820 [UQG70247.1]
  MIH19_11890 [UQG67249.1]
  MIH19_05865 [UQG70252.1]
  MIH19_05870 [UQG70253.1]
  MIH19_05855 [UQG70250.1]
  MIH19_13405 [UQG67528.1]
  MIH19_03815 [UQG69888.1]
  MIH19_11880 [UQG67247.1]
  MIH19_10520 [UQG71113.1]
  MIH19_04925 [UQG70091.1]
  MIH19_07755 [UQG70607.1]
GT4
  MIH19_03820 [UQG69889.1]
  MIH19_07260 [UQG70515.1]
  MIH19_05875 [UQG70254.1]
  MIH19_05880 [UQG70255.1]
  MIH19_09890 [UQG71001.1]
  MIH19_11915 [UQG67254.1]
  MIH19_17755 [UQG68313.1]
  MIH19_15655 [UQG67936.1]
  MIH19_05900 [UQG70259.1]
  MIH19_13300 [UQG67510.1]
  MIH19_03775 [UQG69880.1]
  MIH19_04910 [UQG70088.1]
  MIH19_03825 [UQG69890.1]
  MIH19_11895 [UQG67250.1]
  MIH19_11825 [UQG67238.1]
  MIH19_09000 [UQG70839.1]
  MIH19_13290 [UQG67508.1]
GT4+GT4+GT4
  MIH19_13445 [UQG67533.1]
GT9
  MIH19_03765 [UQG69878.1]
GT19
  MIH19_07390 (LpxB) [UQG70539.1]
GT25
  MIH19_03785 [UQG69882.1]
GT28
  MIH19_04385 (MurG) [UQG69990.1]
GT30
  MIH19_03840 (WaaA) [UQG69893.1]
GT32
  MIH19_03790 [UQG69883.1]
GT51
  MIH19_03335 (MrcB) [UQG69804.1]
  MIH19_03945 [UQG69914.1]
  MIH19_15825 (MtgA) [UQG67969.1]
  MIH19_06785 [UQG70428.1]
GT84+GH189+GH94
  MIH19_12245 [UQG67316.1]
GT119
  MIH19_04380 (FtsW) [UQG69989.1]
  MIH19_04555 (RodA) [UQG70021.1]
GT121
  MIH19_03795 [UQG69884.1]
GT122
  MIH19_05895 [UQG70258.1]
GTnc
  MIH19_11925 [UQG67256.1]
CE11
  MIH19_04415 (LpxC) [UQG69995.1]
CBM50
  MIH19_15010 [UQG67816.1]
  MIH19_00240 [UQG69225.1]
  MIH19_08065 [UQG70664.1]

This is Marinobacter sp. M1C.